Organism: Chlamydomonas reinhardtii
Source: MapMan bin assignment (MapMan 3, JGI v5.5)

Genes assigned to this bin (1):
- CHLRE_12g488350v5 (uncharacterized protein)

MapMan bin: hormone metabolism > abscisic acid > synthesis-degradation > synthesis > 9-cis-epoxycarotenoid dioxygenase
Identifier: 17.1.1.1.10
Parent bin: hormone metabolism > abscisic acid > synthesis-degradation > synthesis
